Organism: Populus trichocarpa
Source: MapMan bin assignment (PLAZA 5.0)

Genes assigned to this bin (1):
- LOC7458174 (uncharacterized LOC7458174)

MapMan bin: RNA processing > ribonuclease activities > RNA-dependent RNase P complex > component RPP21
Identifier: 16.6.3.7
Parent bin: RNA processing > ribonuclease activities > RNA-dependent RNase P complex
